Organism: Balaenoptera physalus. Proteins placed by automatic annotation (unreviewed entries).

Sub-pathway: CTP from UDP
Step 2 of 2: CTP synthase (glutamine hydrolyzing) (EC 6.3.4.2). Genes: E2I00_020031 (A0A6A1Q208), E2I00_017903 (A0A6A1QA55)
  UTP + L-glutamine + ATP + H2O = CTP + L-glutamate + ADP + phosphate + 2 H(+) [RHEA:26426]

Pathway: CTP biosynthesis via de novo pathway (pyrimidine metabolism) in Balaenoptera physalus.
